Organism: Rattus norvegicus (translated from human by orthology)

Regulation collected from pathway and interaction resources:
Dephosphorylation at Thr176 by Ppp2ca [SIGNOR; PMID 16336213]
Phosphorylation at Thr176 by [this gene product] [SIGNOR; PMID 16336213]
Dephosphorylation at Tyr178 by Ptpn1 [SIGNOR; PMID 16336213]
Phosphorylation at Tyr178 by [this gene product] [SIGNOR; PMID 16336213]

Target: Mapk15
Identifier: Q9Z2A6
Protein name: Mitogen-activated protein kinase 15